MapMan bin: Amino acid metabolism > biosynthesis > pyruvate family > pyruvate-derived amino acids
Species: Coffea canephora
Database: MapMan bin assignment (PLAZA 5.0)
Identifier: 4.1.3.2
Parent bin: Amino acid metabolism > biosynthesis > pyruvate family
Child terms with annotated genes: Amino acid metabolism > biosynthesis > pyruvate family > pyruvate-derived amino acids > acetolactate synthase complex (3); Amino acid metabolism > biosynthesis > pyruvate family > pyruvate-derived amino acids > ketol-acid reductoisomerase (1); Amino acid metabolism > biosynthesis > pyruvate family > pyruvate-derived amino acids > dihydroxy-acid dehydratase (2); Amino acid metabolism > biosynthesis > pyruvate family > pyruvate-derived amino acids > valine/leucine/isoleucine aminotransferase (2); Amino acid metabolism > biosynthesis > pyruvate family > pyruvate-derived amino acids > leucine (4)

Amino acid metabolism > biosynthesis > pyruvate family > pyruvate-derived amino acids > acetolactate synthase complex (3):
- Cc03_g15310
- Cc09_g04290
- Cc10_g00510

Amino acid metabolism > biosynthesis > pyruvate family > pyruvate-derived amino acids > ketol-acid reductoisomerase (1):
Cc05_g08250

Amino acid metabolism > biosynthesis > pyruvate family > pyruvate-derived amino acids > dihydroxy-acid dehydratase (2):
- Cc03_g07310
- Cc02_g25590

Amino acid metabolism > biosynthesis > pyruvate family > pyruvate-derived amino acids > valine/leucine/isoleucine aminotransferase (2):
Cc07_g07510 Cc10_g07820

Amino acid metabolism > biosynthesis > pyruvate family > pyruvate-derived amino acids > leucine (4):
Cc03_g06410, Cc04_g12930, Cc08_g12220, Cc11_g03270
